Organism: Zoysia japonica ssp. nagirizaki
Source: MapMan bin assignment (PLAZA 5.0)

Genes assigned to this bin (2):
- Zjn_sc00003.1.g05730.1.sm.mkhc
- Zjn_sc00002.1.g07160.1.sm.mkhc

MapMan bin: RNA processing > pre-mRNA splicing > U2-type-intron-specific major spliceosome > U2 small nuclear ribonucleoprotein particle (snRNP) > splicing factor 3A complex > component SF3A2
Identifier: 16.2.1.2.3.2
Parent bin: RNA processing > pre-mRNA splicing > U2-type-intron-specific major spliceosome > U2 small nuclear ribonucleoprotein particle (snRNP) > splicing factor 3A complex
